Organism: Sorghum bicolor
Source: MapMan bin assignment (PLAZA 5.0)

Component RAD9 (1):
- LOC8082301 (cell cycle checkpoint control protein RAD9A)

Component RAD1-LIKE (1):
- LOC8068389 (uncharacterized LOC8068389)

Component HUS1 (1):
- LOC8082868 (uncharacterized LOC8082868)

MapMan bin: DNA damage response > DNA damage sensing and signalling > DNA damage checkpoint activation > 9-1-1 DNA damage sensor complex
Identifier: 14.1.3.2
Parent bin: DNA damage response > DNA damage sensing and signalling > DNA damage checkpoint activation
Child terms with annotated genes: DNA damage response > DNA damage sensing and signalling > DNA damage checkpoint activation > 9-1-1 DNA damage sensor complex > component RAD9 (1); DNA damage response > DNA damage sensing and signalling > DNA damage checkpoint activation > 9-1-1 DNA damage sensor complex > component RAD1-LIKE (1); DNA damage response > DNA damage sensing and signalling > DNA damage checkpoint activation > 9-1-1 DNA damage sensor complex > component HUS1 (1)
